A KEGG organism pathway
Organism: Alloyangia pacifica (Prokaryotes > Bacteria > Alphaproteobacteria > Alloyangia)
The steps and any description are KEGG's general ones. This genome's genes are matched to them by orthology.
Only part of this genome's gene assignments is listed here.

Reactions
- L-Glutamate => L-Glutamyl 5-phosphate. ATP + L-Glutamate <=> ADP + L-Glutamyl 5-phosphate (R00239, EC 2.7.2.11). Catalysed by glutamate 5-kinase: CEW88_08960.
- L-Glutamyl 5-phosphate => L-Glutamate 5-semialdehyde. L-Glutamate 5-semialdehyde + Orthophosphate + NADP+ <=> L-Glutamyl 5-phosphate + NADPH + H+ (R03313, EC 1.2.1.41). Catalysed by glutamate-5-semialdehyde dehydrogenase: CEW88_08955.

This pathway is Carbapenem biosynthesis - Alloyangia pacifica.
KEGG pathway ypac00332
Class: Metabolism > Biosynthesis of other secondary metabolites

Carbapenems are broad-spectrum beta-lactam antibiotics, which are often considered as the antibiotics of last resort. A naturally occurring carbapenem, thienamycin, was first discovered in Streptomyces cattleya. This diagram shows how a simple carbapenem, carbapenem-3-carboxylate, is synthesized from malonyl-CoA and pyrroline-5-carboxylate. For structurally complex carbapenems, such as thienamycin, olivanic acid, epi-thienamycin and carbapenems of the OA-6129 group, uncertainty remains about the mechanism and timing for the inversion of the C-5 carbapenam bridgehead, the desaturation of the C-2/C-3 bond and the attachment of the C-2 and C-6 side chains.
